MapMan bin: Protein modification > phosphorylation > protein serine/threonine phosphatase superfamily > PPP Fe-Zn-dependent phosphatase families
Species: Asparagus officinalis
Database: MapMan bin assignment (PLAZA 5.0)
Identifier: 18.4.25.1
Parent bin: Protein modification > phosphorylation > protein serine/threonine phosphatase superfamily
Child terms with annotated genes: Protein modification > phosphorylation > protein serine/threonine phosphatase superfamily > PPP Fe-Zn-dependent phosphatase families > PP1-class phosphatase (9); Protein modification > phosphorylation > protein serine/threonine phosphatase superfamily > PPP Fe-Zn-dependent phosphatase families > PP2A-class  phosphatase complexes (22); Protein modification > phosphorylation > protein serine/threonine phosphatase superfamily > PPP Fe-Zn-dependent phosphatase families > PP4-class phosphatase complex (4); Protein modification > phosphorylation > protein serine/threonine phosphatase superfamily > PPP Fe-Zn-dependent phosphatase families > PP5-class phosphatase (1); Protein modification > phosphorylation > protein serine/threonine phosphatase superfamily > PPP Fe-Zn-dependent phosphatase families > PP6-class phosphatase (2); Protein modification > phosphorylation > protein serine/threonine phosphatase superfamily > PPP Fe-Zn-dependent phosphatase families > PPKL-class phosphatase (BSU/BSL) (2); Protein modification > phosphorylation > protein serine/threonine phosphatase superfamily > PPP Fe-Zn-dependent phosphatase families > Shewanella-like phosphatase (SLP) (2)

Protein modification > phosphorylation > protein serine/threonine phosphatase superfamily > PPP Fe-Zn-dependent phosphatase families > PP1-class phosphatase (9):
evm.TU.AsparagusV1_01.1909.V1.1, evm.TU.AsparagusV1_02.2136.V1.1, evm.TU.AsparagusV1_02.79.V1.1, evm.TU.AsparagusV1_04.1795.V1.1, evm.TU.AsparagusV1_05.287.V1.1, evm.TU.AsparagusV1_06.1447.V1.1, evm.TU.AsparagusV1_07.1401.V1.1, evm.TU.AsparagusV1_08.2676.V1.1, evm.TU.AsparagusV1_08.3604.V1.1

Protein modification > phosphorylation > protein serine/threonine phosphatase superfamily > PPP Fe-Zn-dependent phosphatase families > PP2A-class  phosphatase complexes (22):
- evm.TU.AsparagusV1_07.2438.V1.1
- evm.TU.AsparagusV1_05.1405.V1.1
- evm.TU.AsparagusV1_02.2085.V1.1
- evm.TU.AsparagusV1_01.2278.V1.1
- evm.TU.AsparagusV1_07.2869.V1.1
- evm.TU.AsparagusV1_05.2915.V1.1
- evm.TU.AsparagusV1_08.919.V1.1
- evm.TU.AsparagusV1_Unassigned.854.V1.1
- evm.TU.AsparagusV1_04.574.V1.1
- evm.TU.AsparagusV1_06.558.V1.1
- evm.TU.AsparagusV1_08.643.V1.1
- evm.TU.AsparagusV1_06.831.V1.1
- evm.TU.AsparagusV1_10.1739.V1.1
- evm.TU.AsparagusV1_05.3178.V1.1
- evm.TU.AsparagusV1_05.2205.V1.1
- evm.TU.AsparagusV1_05.2331.V1.1
- evm.TU.AsparagusV1_Unassigned.950.V1.1
- evm.TU.AsparagusV1_01.792.V1.1
- evm.TU.AsparagusV1_01.1865.V1.1
- evm.TU.AsparagusV1_02.963.V1.1
- evm.TU.AsparagusV1_05.1406.V1.1
- evm.TU.AsparagusV1_01.295.V1.1

Protein modification > phosphorylation > protein serine/threonine phosphatase superfamily > PPP Fe-Zn-dependent phosphatase families > PP4-class phosphatase complex (4):
evm.TU.AsparagusV1_01.258.V1.1, evm.TU.AsparagusV1_02.2186.V1.1, evm.TU.AsparagusV1_05.3031.V1.1, evm.TU.AsparagusV1_Unassigned.967.V1.1

Protein modification > phosphorylation > protein serine/threonine phosphatase superfamily > PPP Fe-Zn-dependent phosphatase families > PP5-class phosphatase (1):
evm.TU.AsparagusV1_06.1342.V1.1

Protein modification > phosphorylation > protein serine/threonine phosphatase superfamily > PPP Fe-Zn-dependent phosphatase families > PP6-class phosphatase (2):
evm.TU.AsparagusV1_01.949.V1.1, evm.TU.AsparagusV1_07.2158.V1.1

Protein modification > phosphorylation > protein serine/threonine phosphatase superfamily > PPP Fe-Zn-dependent phosphatase families > PPKL-class phosphatase (BSU/BSL) (2):
evm.TU.AsparagusV1_02.2029.V1.1, evm.TU.AsparagusV1_06.1854.V1.1

Protein modification > phosphorylation > protein serine/threonine phosphatase superfamily > PPP Fe-Zn-dependent phosphatase families > Shewanella-like phosphatase (SLP) (2):
evm.TU.AsparagusV1_02.326.V1.1, evm.TU.AsparagusV1_02.564.V1.1
